Cell division > plastid division > plastidic peptidoglycan system > UDP-N-acetylmuramic acid formation
Marchantia polymorpha, MapMan bin assignment (MapMan store resource 538)

Identifier: 13.5.5.1
Parent bin: Cell division > plastid division > plastidic peptidoglycan system
Child terms with annotated genes: Cell division > plastid division > plastidic peptidoglycan system > UDP-N-acetylmuramic acid formation > enzyme MurA (1); Cell division > plastid division > plastidic peptidoglycan system > UDP-N-acetylmuramic acid formation > enzyme MurB (1)

Cell division > plastid division > plastidic peptidoglycan system > UDP-N-acetylmuramic acid formation > enzyme MurA (1):
mapoly0032s0102

Cell division > plastid division > plastidic peptidoglycan system > UDP-N-acetylmuramic acid formation > enzyme MurB (1):
- mapoly0081s0037
